A KEGG organism pathway
Organism: Methyloprofundus sp. INp10_methR40d (Prokaryotes > Bacteria > other Gammaproteobacteria > Methyloprofundus)
Projected from a reference pathway through KEGG orthologs, so not all of it need apply to this organism.

Reaction sequence 1:
1) Pantothenate => D-4'-Phosphopantothenate. ATP + Pantothenate <=> ADP + D-4'-Phosphopantothenate (R03018, EC 2.7.1.33). Catalysed by type III pantothenate kinase: methR_P1978.
2) D-4'-Phosphopantothenate => (R)-4'-Phosphopantothenoyl-L-cysteine. CTP + D-4'-Phosphopantothenate + L-Cysteine <=> CMP + Diphosphate + (R)-4'-Phosphopantothenoyl-L-cysteine (R04231, EC 6.3.2.5). Catalysed by phosphopantothenoylcysteine decarboxylase / phosphopantothenate---cysteine ligase: methR_P3847.
3) (R)-4'-Phosphopantothenoyl-L-cysteine => Pantetheine 4'-phosphate. (R)-4'-Phosphopantothenoyl-L-cysteine <=> Pantetheine 4'-phosphate + CO2 (R03269, EC 4.1.1.36). Catalysed by phosphopantothenoylcysteine decarboxylase / phosphopantothenate---cysteine ligase: methR_P3847.
4) Pantetheine 4'-phosphate <=> Dephospho-CoA. ATP + Pantetheine 4'-phosphate <=> Diphosphate + Dephospho-CoA (R03035, EC 2.7.7.3). Catalysed by pantetheine-phosphate adenylyltransferase: methR_P2472.
5) Dephospho-CoA => CoA. ATP + Dephospho-CoA <=> ADP + CoA (R00130, EC 2.7.1.24). Catalysed by dephospho-CoA kinase: methR_P2420.

Reaction sequence 2 (genes listed for only part of it):
1) L-Valine <=> 3-Methyl-2-oxobutanoic acid. L-Valine + 2-Oxoglutarate <=> 3-Methyl-2-oxobutanoic acid + L-Glutamate (R01214, EC 2.6.1.42). Catalysed by branched-chain amino acid aminotransferase: methR_P3744.
2) 3-Methyl-2-oxobutanoic acid => 2-Dehydropantoate. 5,10-Methylenetetrahydrofolate + 3-Methyl-2-oxobutanoic acid + H2O <=> Tetrahydrofolate + 2-Dehydropantoate (R01226, EC 2.1.2.11). Catalysed by 3-methyl-2-oxobutanoate hydroxymethyltransferase: methR_P0961.
3) 2-Dehydropantoate <=> (R)-Pantoate. Reaction R02472. No gene is listed for this step.
4) New starting compound: L-Aspartate => beta-Alanine. L-Aspartate <=> beta-Alanine + CO2 (R00489, EC 4.1.1.11). Catalysed by aspartate 1-decarboxylase: methR_P0963.
5) (R)-Pantoate + beta-Alanine => Pantothenate. ATP + (R)-Pantoate + beta-Alanine <=> AMP + Diphosphate + Pantothenate (R02473, EC 6.3.2.1). Catalysed by pantoate--beta-alanine ligase: methR_P0962.

Further reactions:
  Pantetheine 4'-phosphate <=> Dephospho-CoA. Dephospho-CoA + H2O <=> Pantetheine 4'-phosphate + AMP (R03036, EC 3.6.1.9). Catalysed by nucleoside triphosphate diphosphatase: methR_P2539.
  CoA + Apo-[acyl-carrier protein] => Acyl-carrier protein + Adenosine 3',5'-bisphosphate. CoA + Apo-[acyl-carrier protein] <=> Adenosine 3',5'-bisphosphate + Acyl-carrier protein (R01625, EC 2.7.8.-). Catalysed by 4'-phosphopantetheinyl transferase: methR_P3397.
  Pyruvate => (S)-2-Acetolactate. (S)-2-Acetolactate + CO2 <=> 2 Pyruvate (R00226, EC 2.2.1.6). Catalysed by acetolactate synthase I/II/III large subunit: methR_P0178; acetolactate synthase I/III small subunit: methR_P0177.
  (S)-2-Acetolactate => (R)-2,3-Dihydroxy-3-methylbutanoate. (R)-2,3-Dihydroxy-3-methylbutanoate + NADP+ <=> (S)-2-Acetolactate + NADPH + H+ (R04439, EC 1.1.1.86). Catalysed by ketol-acid reductoisomerase: methR_P0176.
  (R)-2,3-Dihydroxy-3-methylbutanoate => 3-Methyl-2-oxobutanoic acid. (R)-2,3-Dihydroxy-3-methylbutanoate <=> 3-Methyl-2-oxobutanoic acid + H2O (R04441, EC 4.2.1.9). Catalysed by dihydroxy-acid dehydratase: methR_P1776.
  Pantetheine => Pantetheine 4'-phosphate. ATP + Pantetheine <=> ADP + Pantetheine 4'-phosphate (R02971, EC 2.7.1.33). Catalysed by type III pantothenate kinase: methR_P1978.
  N-((R)-Pantothenoyl)-L-cysteine => (R)-4'-Phosphopantothenoyl-L-cysteine. ATP + N-((R)-Pantothenoyl)-L-cysteine <=> ADP + (R)-4'-Phosphopantothenoyl-L-cysteine (R04391, EC 2.7.1.33). Catalysed by type III pantothenate kinase: methR_P1978.

The pathway described above: Pantothenate and CoA biosynthesis - Methyloprofundus sp. INp10_methR40d
KEGG pathway mein00770
Class: Metabolism > Metabolism of cofactors and vitamins

Modules complete in this genome:
  Valine/isoleucine biosynthesis, pyruvate => valine / 2-oxobutanoate => isoleucine (M00019)
  Coenzyme A biosynthesis, pantothenate => CoA (M00120)
